Glutathione metabolism - Muriicola soli
KEGG pathway mur00480
Organism: Muriicola soli (Prokaryotes > Bacteria > Bacteroidota > Muriicola)
Derived from the reference map by orthology, which does not show that the pathway is active here.
Class: Metabolism > Metabolism of other amino acids

[Reactions]
* L-Glutamate => gamma-L-Glutamyl-L-cysteine. ATP + L-Glutamate + L-Cysteine <=> ADP + Orthophosphate + gamma-L-Glutamyl-L-cysteine (R00894, EC 6.3.2.2). Catalysed by glutamate---cysteine ligase / carboxylate-amine ligase: EQY75_12620.
* 5-Oxoproline => L-Glutamate. ATP + 5-Oxoproline + 2 H2O <=> ADP + Orthophosphate + L-Glutamate (R00251, EC 3.5.2.9). Catalysed by 5-oxoprolinase (ATP-hydrolysing) subunit A: pxpA (EQY75_05725); 5-oxoprolinase (ATP-hydrolysing) subunit C: EQY75_05735.
* Glutathione => Cys-Gly + L-Glutamate. Glutathione + H2O <=> Cys-Gly + L-Glutamate (R00494, EC 3.4.19.13). Catalysed by gamma-glutamyltranspeptidase / glutathione hydrolase: ggt (EQY75_05905).
* Cys-Gly => Glycine + L-Cysteine. Cys-Gly + H2O <=> L-Cysteine + Glycine (R00899, EC 3.4.11.2, 3.4.13.-). Catalysed by aminopeptidase N: EQY75_05800; dipeptidase D: EQY75_08620.
* Glutathione + L-Amino acid => (5-L-Glutamyl)-L-amino acid + Cys-Gly. Glutathione + L-Amino acid <=> Cys-Gly + (5-L-Glutamyl)-L-amino acid (R01262, EC 2.3.2.2). Catalysed by gamma-glutamyltranspeptidase / glutathione hydrolase: ggt.
* R-S-Glutathione => R-S-Cysteinylglycine + L-Glutamate. R-S-Glutathione + H2O <=> R-S-Cysteinylglycine + L-Glutamate (R03916, EC 2.3.2.2). Catalysed by gamma-glutamyltranspeptidase / glutathione hydrolase: ggt.
* R-S-Cysteinylglycine => S-Substituted L-cysteine + Glycine. R-S-Cysteinylglycine + H2O <=> S-Substituted L-cysteine + Glycine (R04951, EC 3.4.11.2, 3.4.13.-). Catalysed by aminopeptidase N: EQY75_05800; dipeptidase D: EQY75_08620.
* NADP+ => NADPH. Isocitrate + NADP+ <=> 2-Oxoglutarate + CO2 + NADPH + H+ (R00267, EC 1.1.1.42). Catalysed by isocitrate dehydrogenase: EQY75_03520, EQY75_11655.
* NADP+ => NADPH. 6-Phospho-D-gluconate + NADP+ <=> D-Ribulose 5-phosphate + CO2 + NADPH + H+ (R01528, EC 1.1.1.44). Catalysed by 6-phosphogluconate dehydrogenase: gndA (EQY75_07835).
* NADP+ => NADPH. beta-D-Glucose 6-phosphate + NADP+ <=> D-Glucono-1,5-lactone 6-phosphate + NADPH + H+ (R02736, EC 1.1.1.363, 1.1.1.49). Catalysed by glucose-6-phosphate 1-dehydrogenase: EQY75_07830.
